# Arginine biosynthesis - Luteimonas chenhongjianii
KEGG pathway lum00220
Organism: Luteimonas chenhongjianii (Prokaryotes > Bacteria > other Gammaproteobacteria > Luteimonas)
Derived from the reference map by orthology, which does not show that the pathway is active here.
Only part of this genome's gene assignments is listed here.
Class: Metabolism > Amino acid metabolism

Arginine biosynthesis, glutamate => acetylcitrulline => arginine (module M00845, complete in this genome):
1. L-Glutamate => N-Acetyl-L-glutamate. Acetyl-CoA + L-Glutamate <=> CoA + N-Acetyl-L-glutamate (R00259, EC 2.3.1.1). Catalysed by bifunctional N-acetylglutamate synthase/kinase: CNR27_08015.
2. N-Acetyl-L-glutamate => N-Acetyl-L-glutamate 5-phosphate. ATP + N-Acetyl-L-glutamate <=> ADP + N-Acetyl-L-glutamate 5-phosphate (R02649, EC 2.7.2.8). Catalysed by bifunctional N-acetylglutamate synthase/kinase: CNR27_08015.
3. N-Acetyl-L-glutamate 5-phosphate => N-Acetyl-L-glutamate 5-semialdehyde. Reaction R03443.
4. N-Acetyl-L-glutamate 5-semialdehyde => N-Acetylornithine. N-Acetylornithine + 2-Oxoglutarate <=> N-Acetyl-L-glutamate 5-semialdehyde + L-Glutamate (R02283, EC 2.6.1.11). Catalysed by acetylornithine/N-succinyldiaminopimelate aminotransferase: CNR27_01525.
5. N-Acetylornithine + Carbamoyl phosphate => N-Acetyl-L-citrulline. Reaction R07245.
6. N-Acetyl-L-citrulline => L-Citrulline. Reaction R09107.
7. L-Citrulline + L-Aspartate => N-(L-Arginino)succinate. Reaction R01954.
8. N-(L-Arginino)succinate => L-Arginine + Fumarate. N-(L-Arginino)succinate <=> Fumarate + L-Arginine (R01086, EC 4.3.2.1). Catalysed by argininosuccinate lyase: argH (CNR27_08025).

Further reactions:
Ammonia => L-Glutamine. ATP + L-Glutamate + Ammonia <=> ADP + Orthophosphate + L-Glutamine (R00253, EC 6.3.1.2). Catalysed by glutamine synthetase: glnA (CNR27_02385).
L-Glutamine => Carbamoyl phosphate. 2 ATP + L-Glutamine + HCO3- + H2O <=> 2 ADP + Orthophosphate + L-Glutamate + Carbamoyl phosphate (R00575, EC 6.3.5.5). Catalysed by carbamoyl-phosphate synthase large subunit: carB (CNR27_09285).
L-Arginine => L-Ornithine + Urea. L-Arginine + H2O <=> L-Ornithine + Urea (R00551, EC 3.5.3.1). Catalysed by arginase: rocF (CNR27_00075).
L-Glutamate <=> Ammonia. L-Glutamate + NAD+ + H2O <=> 2-Oxoglutarate + Ammonia + NADH + H+ (R00243, EC 1.4.1.2). Catalysed by glutamate dehydrogenase: CNR27_10265.
L-Glutamine => Ammonia. L-Glutamine + H2O <=> L-Glutamate + Ammonia (R00256, EC 3.5.1.2, 6.3.5.5). Catalysed by glutaminase: CNR27_10675; carbamoyl-phosphate synthase large subunit: carB.
2-Oxoglutarate => L-Glutamate. L-Alanine + 2-Oxoglutarate <=> Pyruvate + L-Glutamate (R00258, EC 2.6.1.2). Catalysed by alanine-synthesizing transaminase: CNR27_03770.
2-Oxoglutarate => L-Glutamate. L-Aspartate + 2-Oxoglutarate <=> Oxaloacetate + L-Glutamate (R00355, EC 2.6.1.1). Catalysed by aspartate aminotransferase: CNR27_06355.

Modules complete in this genome:
Ornithine biosynthesis, glutamate => ornithine (M00028)
Arginine biosynthesis, glutamate => acetylcitrulline => arginine (M00845)
